Organism: Ictidomys tridecemlineatus. Proteins placed by automatic annotation (unreviewed entries).

Member: N-acetylglucosaminylphosphatidylinositol deacetylase (EC 3.5.1.89). Genes: Pigl (I3MZD1)
  a 6-(N-acetyl-alpha-D-glucosaminyl)-1-(1,2-diacyl-sn-glycero-3-phospho)-1D-myo-inositol + H2O = a 6-(alpha-D-glucosaminyl)-1-(1,2-diacyl-sn-glycero-3-phospho)-1D-myo-inositol + acetate [RHEA:11660]
Member: phosphatidylinositol N-acetylglucosaminyltransferase (EC 2.4.1.198). Genes: PIGA (I3M811)
  a 1,2-diacyl-sn-glycero-3-phospho-(1D-myo-inositol) + UDP-N-acetyl-alpha-D-glucosamine = a 6-(N-acetyl-alpha-D-glucosaminyl)-1-(1,2-diacyl-sn-glycero-3-phospho)-1D-myo-inositol + UDP + H(+) [RHEA:14789]
Other members. Genes: Pigh (I3LW85), Pigf (I3LYG4), Pigs (I3M0V8), Pigx (I3M3U3), Pign (I3MD84), Pigp (I3MGE6), Pigu (I3MNM6), Pigo (I3MPD4), Pigk (I3MPE1), Pigg (I3MQK1), Pigm (I3MU01), Pigc (I3N2P2), PIGV (I3ND09), LOC101962300 (A0A287CU50), Pigw (A0A287CXR8)

Pathway: glycosylphosphatidylinositol-anchor biosynthesis (glycolipid biosynthesis) in Ictidomys tridecemlineatus.
